Organism: Homo sapiens

Components:
RAB6A (Ras-related protein Rab-6A, UniProt P20340)
RAB35 (Ras-related protein Rab-35, UniProt Q15286)

hu.MAP: huMAP3_06933.1
Evidence: machine learning method evidence used in automatic assertion (ECO:0008004)

Complex: Predicted complex RAB35-RAB6A
Complex Portal accession: CPX-16352